Organism: Aspergillus brasiliensis CBS 101740. Proteins placed by automatic annotation (unreviewed entries).

Sub-pathway: D-glyceraldehyde 3-phosphate and acetaldehyde from 2-deoxy-alpha-D-ribose 1-phosphate
Step 2 of 2: deoxyribose-phosphate aldolase (EC 4.1.2.4). Genes: ASPBRDRAFT_43902 (A0A1L9UHC4), ASPBRDRAFT_51022 (A0A1L9V358)
  2-deoxy-D-ribose 5-phosphate = D-glyceraldehyde 3-phosphate + acetaldehyde [RHEA:12821]

Not placed at a step:
Other members. Genes: ASPBRDRAFT_192793 (A0A1L9UY99)

Pathway: 2-deoxy-D-ribose 1-phosphate degradation (carbohydrate degradation) in Aspergillus brasiliensis CBS 101740.
